Entner-Doudoroff pathway in Actinokineospora UTMC 2448

Genome GCF_024760565.1 (Actinomycetota); 1 of 1 orthologous groups present.

- Eda, 2-keto-3-deoxy-6-phosphogluconate aldolase (COG0800; EC 4.1.2.14): Actkin_RS05535 (WP_258906220.1, 194 aa)
  2-dehydro-3-deoxy-6-phospho-D-gluconate = D-glyceraldehyde 3-phosphate + pyruvate
